# Glyoxylate and dicarboxylate metabolism - Mariniblastus fucicola
KEGG pathway mff00630
Organism: Mariniblastus fucicola (Prokaryotes > Bacteria > Planctomycetota > Mariniblastus)
Genes are placed on KEGG's reference pathway by orthology. The organism may not use every step.
Class: Metabolism > Carbohydrate metabolism

Glyoxylate cycle (module M00012, partly present):
1. Acetyl-CoA + Oxaloacetate <=> Citrate. Citrate + CoA <=> Acetyl-CoA + H2O + Oxaloacetate (R00351, EC 2.3.3.1). Catalysed by citrate synthase: gltA2 (MFFC18_31680).
2. Citrate <=> cis-Aconitate. Citrate <=> cis-Aconitate + H2O (R01325, EC 4.2.1.3). Catalysed by aconitate hydratase: acn (MFFC18_25360).
3. cis-Aconitate <=> Isocitrate. Isocitrate <=> cis-Aconitate + H2O (R01900, EC 4.2.1.3). Catalysed by aconitate hydratase: acn.
4. Isocitrate => Glyoxylate. Reaction R00479. No gene is listed for this step.
5. Acetyl-CoA + Glyoxylate => (S)-Malate. Reaction R00472 or R00473 then R10612. No gene is listed for this step.
6. (S)-Malate <=> Oxaloacetate. (S)-Malate + NAD+ <=> Oxaloacetate + NADH + H+ (R00342, EC 1.1.1.37). Catalysed by malate dehydrogenase: mdh (MFFC18_44480).

Further reactions:
  Acetyl-CoA => Acetoacetyl-CoA. 2 Acetyl-CoA <=> CoA + Acetoacetyl-CoA (R00238, EC 2.3.1.9). Catalysed by acetyl-CoA C-acetyltransferase: thlA (MFFC18_10900).
  (R)-3-Hydroxybutanoyl-CoA => Crotonoyl-CoA. (R)-3-Hydroxybutanoyl-CoA <=> Crotonoyl-CoA + H2O (R03027, EC 4.2.1.55). Catalysed by 3-hydroxybutyryl-CoA dehydratase: paaZ (MFFC18_17060).
  (2S)-Ethylmalonyl-CoA <=> (2R)-Ethylmalonyl-CoA (R09979, EC 5.1.99.1). Catalysed by methylmalonyl-CoA/ethylmalonyl-CoA epimerase: MFFC18_42720.
  (S)-Methylmalonyl-CoA => (R)-Methylmalonyl-CoA. (R)-Methylmalonyl-CoA <=> (S)-Methylmalonyl-CoA (R02765, EC 5.1.99.1). Catalysed by methylmalonyl-CoA/ethylmalonyl-CoA epimerase: MFFC18_42720.
  Glycine => L-Serine. 5,10-Methylenetetrahydrofolate + Glycine + H2O <=> Tetrahydrofolate + L-Serine (R00945, EC 2.1.2.1). Catalysed by glycine hydroxymethyltransferase: glyA (MFFC18_00280).
  Hydroxypyruvate => D-Glycerate. D-Glycerate + NAD+ <=> Hydroxypyruvate + NADH + H+ (R01388, EC 1.1.1.29). Catalysed by glycerate dehydrogenase: hprA (MFFC18_19750).
  Glycine => Ammonia. Glycine + Tetrahydrofolate + NAD+ <=> 5,10-Methylenetetrahydrofolate + Ammonia + CO2 + NADH + H+ (R01221, EC 1.4.1.27). Catalysed by glycine cleavage system P protein (glycine dehydrogenase): gcvP (MFFC18_37070); dihydrolipoyl dehydrogenase: lpdA (MFFC18_10780), lpd (MFFC18_16400); glycine cleavage system T protein (aminomethyltransferase): gcvT_1 (MFFC18_17680), gcvT_2 (MFFC18_37090); glycine cleavage system H protein: gcvH_1 (MFFC18_04520), gcvH_2 (MFFC18_37080).
  Formate <=> CO2. Formate + NAD+ <=> H+ + CO2 + NADH (R00519, EC 1.17.1.9). Catalysed by formate dehydrogenase beta subunit: nqo1 (MFFC18_30690).
  Glycolate <=> Glyoxylate. Glycolate + NAD+ <=> Glyoxylate + NADH + H+ (R00717, EC 1.1.1.29). Catalysed by glycerate dehydrogenase: hprA.
  L-Glutamate => L-Glutamine. ATP + L-Glutamate + Ammonia <=> ADP + Orthophosphate + L-Glutamine (R00253, EC 6.3.1.2). Catalysed by glutamine synthetase: glnII (MFFC18_06530), glnA (MFFC18_08310).
  Hydroxypyruvate <=> 2-Hydroxy-3-oxopropanoate (R01394, EC 5.3.1.22). Catalysed by hydroxypyruvate isomerase: hyi (MFFC18_30050).
  D-Glycerate => 2-Phospho-D-glycerate. D-Glycerate + ATP <=> 2-Phospho-D-glycerate + ADP (R08572, EC 2.7.1.165). Catalysed by glycerate 2-kinase: ttuD (MFFC18_16520).
  Acetate => Acetyl-CoA. ATP + Acetate + CoA <=> AMP + Diphosphate + Acetyl-CoA (R00235, EC 6.2.1.1). Catalysed by acetyl-CoA synthetase: acsA (MFFC18_16030), acs_2 (MFFC18_30940).
  4-Hydroxy-2-oxoglutarate <=> Pyruvate + Glyoxylate (R00470, EC 4.1.3.42). Catalysed by 2-dehydro-3-deoxyphosphogluconate aldolase / (4S)-4-hydroxy-2-oxoglutarate aldolase: eda (MFFC18_48350).
  N-Formylderivatives => Formate. 10-Formyltetrahydrofolate + H2O <=> Formate + Tetrahydrofolate (R00944, EC 3.5.1.10). Catalysed by formyltetrahydrofolate deformylase: purU (MFFC18_37800).

Modules complete in this genome:
  Glycine cleavage system (M00621)
